MapMan bin: Coenzyme metabolism > molybdenum cofactor biosynthesis > precursor Z biosynthesis > cyclic pyranopterin monophosphate synthase (CNX2)
Species: Carica papaya
Database: MapMan bin assignment (PLAZA 5.0)
Identifier: 7.1.1.1
Parent bin: Coenzyme metabolism > molybdenum cofactor biosynthesis > precursor Z biosynthesis

Genes assigned to this bin (1):
- Cpa.g.sc189.4
